# beta-Lactam resistance - Minicystis rosea
KEGG pathway mrm01501
Organism: Minicystis rosea (Prokaryotes > Bacteria > Myxococcota > Minicystis)
Derived from the reference map by orthology, which does not show that the pathway is active here.
Class: Human Diseases > Drug resistance: antimicrobial

The beta-lactam antibiotics are the most widely used group of antibiotics, which exert their effect by interfering with the structural crosslinking of peptidoglycans in bacterial cell walls. Over the past decades, a rapid increase in the number of beta-lactam-resistant clinical isolates is observed. Bacterial resistance to beta-lactam antibiotics can be achieved by any of the following strategies: producing inactivating enzymes called beta-lactamases, altering the beta-lactam targets of penicillin-binding proteins (PBPs), reducing transport of beta-lactams into the periplasmic space via changes in porins, and using the mechanisms for exclusion of beta-lactams by way of efflux pumps. Resistance may result from intrinsic properties of organisms, through gene mutations, and through plasmid- and transposon-specified genes.

Interactions and regulation (reference wiring, genes placed by orthology):
Key: -> activation, -| inhibition, => induced expression, =| repressed expression, --- binding, -+- dissociation, ..> indirect effect, -/- lost interaction, ... state change.
Colistin (INN)/Polymyxin B (INN) -> A7982_13202 [parS] (indirect effect)
A7982_04006 [nagZ] -| A7982_09527 [blaI] (indirect effect)
beta-Lactam antibiotics -| A7982_10075 [mrcA]/A7982_12274 [mrcA]; A7982_00434 [mrdA]; A7982_00372 [ftsI]; the complex of A7982_04334 [acrB] + A7982_11821 [acrA]/A7982_04335 [acrA]/A7982_07170 [acrA] + A7982_03570 [tolC] group (A7982_03570 [tolC], A7982_05610 [tolC], A7982_11823 [oprM], A7982_02499 [oprM])
beta-Lactam antibiotics -> A7982_11893 [ampG] group (A7982_11893 [ampG], A7982_03351 [ampG], A7982_02396 [ampG], A7982_12127 [ampG], A7982_06364 [ampG]) (indirect effect)
A7982_11893 [ampG] group -> A7982_04006 [nagZ] (indirect effect)

Genes:
A7982_11893: AmpG permease [K08218]
A7982_03351: AmpG protein, beta-lactamase induction signal transducer [K08218]
A7982_02396: AmpG permease [K08218]
A7982_12127: AmpG permease [K08218]
A7982_06364: AmpG permease [K08218]
A7982_04006: Beta-hexosaminidase [K01207; EC 3.2.1.52]
A7982_09527: Transcriptional repressor, BlaI/MecI family protein [K02171]
A7982_13202: sensor histidine kinase [K18072; EC 2.7.13.3]
A7982_13249: Protein with similarity to RtcB [K18148]
A7982_11821: Putative Co/Zn/Cd efflux system membrane fusion protein [K03585]
A7982_04335: Putative Co/Zn/Cd efflux system membrane fusion protein [K03585]
A7982_07170: Putative Co/Zn/Cd efflux system membrane fusion protein [K03585]
A7982_04334: RND multidrug efflux transporter [K18138]
A7982_11823: RND efflux system, outer membrane lipoprotein, NodT family protein [K18139]
A7982_02499: RND efflux system, outer membrane lipoprotein CmeC [K18139]
A7982_03570: outer membrane efflux protein [K12340]
A7982_05610: outer membrane efflux protein [K12340]
A7982_10075: Multimodular transpeptidase-transglycosylase [K05366; EC 2.4.99.28, 3.4.16.4]
A7982_12274: Monofunctional biosynthetic peptidoglycan transglycosylase [K05366; EC 2.4.99.28, 3.4.16.4]
A7982_00434: Penicillin-binding protein 2 (PBP-2) [K05515; EC 3.4.16.4]
A7982_00372: Cell division protein FtsI [K03587; EC 3.4.16.4]
